Organism: Affinibrenneria salicis. Proteins placed by automatic annotation (unreviewed entries).

Sub-pathway: N-formimidoyl-L-glutamate from L-histidine
Step 1 of 3: histidine ammonia-lyase (EC 4.3.1.3). Genes: hutH (FJU30_20155, A0A5J5FU41)
  L-histidine = trans-urocanate + NH4(+) [RHEA:21232]
Step 2 of 3: urocanate hydratase (EC 4.2.1.49). Genes: hutU (FJU30_10690, A0A5J5G225)
  4-imidazolone-5-propanoate = trans-urocanate + H2O [RHEA:13101]
Step 3 of 3: imidazolonepropionase (EC 3.5.2.7). Genes: hutI (FJU30_20135, A0A5J5FTQ1), hutI (FJU30_10700, A0A5J5G1W2)
  4-imidazolone-5-propanoate + H2O = N-formimidoyl-L-glutamate [RHEA:23660]

Pathway: L-histidine degradation into L-glutamate (amino-acid degradation) in Affinibrenneria salicis.
